Organism: Mus musculus
Source: Rat Genome Database disease ontology annotations
Evidence codes: ISO sequence orthology

Genes annotated directly (1):
- Ints11 (integrator complex subunit 11): ISO from OMIM; ISO from ClinVar PMID:25741868

Disease: neurodevelopmental disorder with motor and language delay, ocular defects, and brain abnormalities
An autosomal recessive intellectual developmental disorder that is characterized by the onset of features in infancy or early childhood and that has material basis in homozygous or compound heterozygous mutation in the INTS11 gene on chromosome 1p36.
Identifier: DOID:0081387
Synonyms: NEDMLOB
Parent terms: is a autosomal recessive intellectual developmental disorder
